A KEGG organism pathway
Organism: Actinocatenispora sera (Prokaryotes > Bacteria > Actinomycetota > Actinocatenispora)
Derived from the reference map by orthology, which does not show that the pathway is active here.

## Genes
secY (Asera_21270): protein translocase subunit SecY [K03076]
Asera_20810: hypothetical protein [K03073]
secG (Asera_48930): preprotein translocase subunit SecG [K03075]
secD (Asera_47160): protein translocase subunit SecD [K03072]
secF (Asera_47150): protein-export membrane protein SecF [K03074]
Asera_47170: hypothetical protein [K03210]
Asera_11650: hypothetical protein [K03217]
secA_1 (Asera_52260): protein translocase subunit SecA [K03070; EC 7.4.2.8]
secA_2 (Asera_64700): protein translocase subunit SecA [K03070; EC 7.4.2.8]
ffh (Asera_52220): signal recognition particle protein [K03106; EC 3.6.5.4]
ftsY (Asera_52280): signal recognition particle receptor FtsY [K03110]
tatA (Asera_43540): Sec-independent protein translocase protein TatA [K03116]
tatB (Asera_31080): sec-independent protein translocase protein TatB [K03117]
tatC (Asera_43550): Sec-independent protein translocase protein TatC [K03118]
Asera_04600: hypothetical protein [K03100; EC 3.4.21.89]
Asera_51910: hypothetical protein [K03100; EC 3.4.21.89]
Asera_50090: hypothetical protein [K03101; EC 3.4.23.36]

This pathway is Protein export - Actinocatenispora sera.
KEGG pathway aser03060
Class: Genetic Information Processing > Folding, sorting and degradation
